# Redox homeostasis > enzymatic reactive oxygen scavenging > superoxide dismutase activities > copper/zinc superoxide dismutase (CSD)

Organism: Aquilegia oxysepala
Source: MapMan bin assignment (PLAZA 5.0)

Genes assigned to this bin (5):
Aqoxy2G00518 Aqoxy2G01655 Aqoxy2G03130 Aqoxy4G01649 Aqoxy5G00627

Identifier: 10.2.1.3
Parent bin: Redox homeostasis > enzymatic reactive oxygen scavenging > superoxide dismutase activities
